MapMan bin: Protein modification > lipidation > glycophosphatidylinositol (GPI) anchor addition > GPI pre-assembly > mannosyltransferase-III (PIG-B)
Species: Chenopodium quinoa
Database: MapMan bin assignment (PLAZA 5.0)
Identifier: 18.3.4.1.5
Parent bin: Protein modification > lipidation > glycophosphatidylinositol (GPI) anchor addition > GPI pre-assembly

Genes assigned to this bin (2):
- LOC110725887 (GPI mannosyltransferase 3-like)
- AUR62026693
